Organism: Sphingomonas yantingensis. Proteins placed by automatic annotation (unreviewed entries).

Sub-pathway: isopentenyl diphosphate from 1-deoxy-D-xylulose 5-phosphate
Step 1 of 6: 1-deoxy-D-xylulose-5-phosphate reductoisomerase (EC 1.1.1.267). Genes: dxr (FHR19_002078, A0A7W9AQI4)
  2-C-methyl-D-erythritol 4-phosphate + NADP(+) = 1-deoxy-D-xylulose 5-phosphate + NADPH + H(+) [RHEA:13717]
Step 3 of 6: 4-(cytidine 5'-diphospho)-2-C-methyl-D-erythritol kinase (EC 2.7.1.148). Genes: ispE (FHR19_001151, A0A7W9AP50)
  4-CDP-2-C-methyl-D-erythritol + ATP = 4-CDP-2-C-methyl-D-erythritol 2-phosphate + ADP + H(+) [RHEA:18437]
Step 4 of 6: 2-C-methyl-D-erythritol 2,4-cyclodiphosphate synthase (EC 4.6.1.12); 2-C-methyl-D-erythritol 4-phosphate cytidylyltransferase (EC 2.7.7.60). Genes: ispDF (FHR19_002104, A0A7W9AQZ6)
  4-CDP-2-C-methyl-D-erythritol 2-phosphate = 2-C-methyl-D-erythritol 2,4-cyclic diphosphate + CMP [RHEA:23864]
  2-C-methyl-D-erythritol 4-phosphate + CTP + H(+) = 4-CDP-2-C-methyl-D-erythritol + diphosphate [RHEA:13429]
Step 5 of 6: (E)-4-hydroxy-3-methylbut-2-enyl-diphosphate synthase (flavodoxin) (EC 1.17.7.3). Genes: ispG (FHR19_000050, A0A7W9ALL7)
  (2E)-4-hydroxy-3-methylbut-2-enyl diphosphate + oxidized [flavodoxin] + H2O + 2 H(+) = 2-C-methyl-D-erythritol 2,4-cyclic diphosphate + reduced [flavodoxin] [RHEA:43604]
Step 6 of 6: 4-hydroxy-3-methylbut-2-enyl diphosphate reductase (EC 1.17.7.4). Genes: ispH (FHR19_002418, A0A7W9AR36)
  dimethylallyl diphosphate + 2 oxidized [2Fe-2S]-[ferredoxin] + H2O = (2E)-4-hydroxy-3-methylbut-2-enyl diphosphate + 2 reduced [2Fe-2S]-[ferredoxin] + 2 H(+) [RHEA:24825]
  isopentenyl diphosphate + 2 oxidized [2Fe-2S]-[ferredoxin] + H2O = (2E)-4-hydroxy-3-methylbut-2-enyl diphosphate + 2 reduced [2Fe-2S]-[ferredoxin] + 2 H(+) [RHEA:24488]

Pathway: isopentenyl diphosphate biosynthesis via DXP pathway (isoprenoid biosynthesis) in Sphingomonas yantingensis.
